3-deoxy-D-manno-octulosonate biosynthesis in Pseudomonas xionganensis

Class: Carbohydrate biosynthesis. Proteins placed by automatic annotation (unreviewed entries).

Sub-pathway: 3-deoxy-D-manno-octulosonate from D-ribulose 5-phosphate
Step 2 of 3: 3-deoxy-8-phosphooctulonate synthase (EC 2.5.1.55). Genes: kdsA (GJV18_13800, A0A6I4KX89)
  D-arabinose 5-phosphate + phosphoenolpyruvate + H2O = 3-deoxy-alpha-D-manno-2-octulosonate-8-phosphate + phosphate [RHEA:14053]
